Biotin biosynthesis in Friedmanniomyces simplex

Class: Cofactor biosynthesis. Proteins placed by automatic annotation (unreviewed entries).

Other members. Genes: B0A55_10138 (A0A4U0WV53)
